Sulfur metabolism in Chaetorhynchus papuensis

Class: Energy metabolism. Proteins placed by automatic annotation (unreviewed entries).

Member: sulfite oxidase (EC 1.8.3.1). Genes: Suox (CHAPAP_R15223, A0A7K8JEL8)
  sulfite + O2 + H2O = sulfate + H2O2 [RHEA:24600]
